# RNA processing > RNA surveillance > mRNA deadenylation-dependent decay

Organism: Acer truncatum
Source: MapMan bin assignment (PLAZA 5.0)

RNA processing > RNA surveillance > mRNA deadenylation-dependent decay > mRNA deadenylation (11):
- Atru.chr3.3737
- Atru.chr8.1400
- Atru.chr8.1183
- Atru.chr1.760
- Atru.chr5.219
- Atru.chr2.1318
- Atru.chr3.3151
- Atru.chr3.3794
- Atru.chr2.1341
- Atru.chr2.3696
- Atru.chr8.2548

RNA processing > RNA surveillance > mRNA deadenylation-dependent decay > mRNA decapping complex (8):
- Atru.chr2.3845
- Atru.chr8.801
- Atru.chr3.3171
- Atru.chr12.780
- Atru.chr3.3172
- Atru.chr8.1440
- Atru.chr1.2235
- Atru.chr12.756

RNA processing > RNA surveillance > mRNA deadenylation-dependent decay > exoribonuclease (XRN4) (2):
Atru.chr12.2055, Atru.chr2.716

RNA processing > RNA surveillance > mRNA deadenylation-dependent decay > XRN4-exoribonuclease cofactor (LARP1) (1):
- Atru.chr3.2884

RNA processing > RNA surveillance > mRNA deadenylation-dependent decay > mRNA decay factor (PAT1) (3):
- Atru.chr12.2178
- Atru.chr12.2183
- Atru.chr8.956

RNA processing > RNA surveillance > mRNA deadenylation-dependent decay > mRNA helicase (DHH1/DDX6) (1):
- Atru.chr5.478

RNA processing > RNA surveillance > mRNA deadenylation-dependent decay > exoribonuclease (SOV) (1):
Atru.chr13.1405

Identifier: 16.4.2
Parent bin: RNA processing > RNA surveillance
Child terms with annotated genes: RNA processing > RNA surveillance > mRNA deadenylation-dependent decay > mRNA deadenylation (11); RNA processing > RNA surveillance > mRNA deadenylation-dependent decay > mRNA decapping complex (8); RNA processing > RNA surveillance > mRNA deadenylation-dependent decay > exoribonuclease (XRN4) (2); RNA processing > RNA surveillance > mRNA deadenylation-dependent decay > XRN4-exoribonuclease cofactor (LARP1) (1); RNA processing > RNA surveillance > mRNA deadenylation-dependent decay > mRNA decay factor (PAT1) (3); RNA processing > RNA surveillance > mRNA deadenylation-dependent decay > mRNA helicase (DHH1/DDX6) (1); RNA processing > RNA surveillance > mRNA deadenylation-dependent decay > exoribonuclease (SOV) (1)
